FMN biosynthesis in Afipia felis

Class: Cofactor biosynthesis. Proteins placed by automatic annotation (unreviewed entries).

Sub-pathway: FMN from riboflavin (ATP route)
Step 1 of 1: riboflavin kinase (EC 2.7.1.26); FAD synthase (EC 2.7.7.2). Genes: ribF (BN961_02758, A0A090N812)
  riboflavin + ATP = FMN + ADP + H(+) [RHEA:14357]
  FMN + ATP + H(+) = FAD + diphosphate [RHEA:17237]
